Prephenate biosynthesis in Paenibacillus faecis

Class: Metabolic intermediate biosynthesis. Proteins placed by automatic annotation (unreviewed entries).

Sub-pathway: prephenate from chorismate
Step 1 of 1: chorismate mutase (EC 5.4.99.5). Genes: aroH (FRY98_11655, A0A5D0CWR7)
  chorismate = prephenate [RHEA:13897]
